Organism: Raphanus raphanistrum
Source: PlantRegMap
Method: promoter scan with the factor's binding motif, no further support

Genes with the motif in their promoter (1448):
RrC19010_p1, RrC25501_p1, RrC2783_p3, RrC583_p2, RrC2863_p2, RrC21251_p1, RrC11474_p1, RrC7941_p1, RrC493_p1, RrC7798_p2, RrC13767_p3, RrC9218_p3, RrC9516_p1, RrC650_p4, RrC6508_p1, RrC1479_p5, RrC13653_p2, RrC4855_p1, RrC109_p4, RrC365_p11, RrC19097_p1, RrC31336_p1, RrC7649_p1, RrC1752_p1, RrC413_p11,
RrC2609_p1, RrC370_p4, RrC10802_p1, RrC439_p2, RrC261_p3, RrC442_p7, RrC1283_p6, RrC13135_p1, RrC3856_p2, RrC11275_p1, RrC2439_p2, RrC5707_p2, RrC950_p4, RrC1003_p1, RrC75_p6, RrC1349_p5, RrC2804_p6, RrC1742_p4, RrC24115_p1, RrC309_p1, RrC10921_p2, RrC1959_p4, RrC1682_p3, RrC1495_p4, RrC11272_p1,
RrC23289_p2, RrC26601_p1, RrC1319_p3, RrC3485_p3, RrC5499_p1, RrC173_p3, RrC8163_p2, RrC37041_p1, RrC9373_p2, RrC31536_p1, RrC303_p8, RrC11254_p1, RrC7005_p1, RrC127_p7, RrC1171_p2, RrC446_p2, RrC1621_p4, RrC1814_p4, RrC568_p7, RrC2575_p1, RrC57377_p1, RrC9109_p2, RrC1384_p2, RrC15333_p1, RrC5310_p4,
RrC1611_p3, RrC31755_p1, RrC3356_p1, RrC1688_p2, RrC1175_p2, RrC3415_p2, RrC17347_p1, RrC26337_p1, RrC33902_p1, RrC2117_p3, RrC5499_p2, RrC2259_p1, RrC2397_p3, RrC32833_p1, RrC505_p3, RrC32128_p1, RrC11872_p2, RrC620_p1, RrC4218_p2, RrC724_p3, RrC1083_p6, RrC7_p5, RrC5647_p1, RrC257_p3, RrC490_p3,
RrC1005_p1, RrC43951_p1, RrC19342_p1, RrC2214_p6, RrC53057_p1, RrC307_p5, RrC9021_p1, RrC1191_p3, RrC3795_p2, RrC1389_p5, RrC9429_p1, RrC12626_p2, RrC8545_p1, RrC3430_p1, RrC1_p27, RrC2837_p1, RrC5724_p2, RrC86_p4, RrC396_p8, RrC5055_p1, RrC4974_p1, RrC50_p5, RrC286_p3, RrC2636_p2, RrC35363_p1,
RrC160_p3, RrC17042_p1, RrC6032_p1, RrC4808_p2, RrC445_p3, RrC19238_p1, RrC208_p8, RrC24335_p1, RrC6854_p1, RrC13310_p1, RrC8731_p2, RrC512_p2, RrC1717_p1, RrC12704_p2, RrC10591_p1, RrC6172_p1, RrC631_p2, RrC5942_p4, RrC3755_p3, RrC13900_p2, RrC3767_p2, RrC5786_p1, RrC3008_p3, RrC7148_p1, RrC219_p4,
RrC2050_p1, RrC18258_p2, RrC224_p1, RrC1710_p5, RrC3917_p1, RrC8978_p3, RrC12395_p2, RrC4258_p1, RrC3953_p3, RrC1877_p5, RrC7066_p1, RrC623_p4, RrC154_p6, RrC11760_p1, RrC10564_p1, RrC32177_p1, RrC11590_p2, RrC1508_p3, RrC976_p3, RrC1857_p4, RrC302_p1, RrC2259_p3, RrC538_p6, RrC396_p7, RrC13198_p1,
RrC10310_p1, RrC25103_p1, RrC9894_p2, RrC5312_p1, RrC20927_p1, RrC87_p5, RrC470_p1, RrC126_p5, RrC1_p4, RrC25_p10, RrC4007_p3, RrC12888_p2, RrC14437_p3, RrC1830_p2, RrC7892_p2, RrC394_p2, RrC1151_p3, RrC4218_p3, RrC2342_p2, RrC525_p4, RrC4607_p1, RrC4539_p3, RrC547_p7, RrC5801_p4, RrC6624_p1,
RrC231_p3, RrC25764_p1, RrC3093_p1, RrC944_p7, RrC9890_p1, RrC2969_p1, RrC976_p6, RrC14083_p1, RrC180_p2, RrC1457_p1, RrC7248_p1, RrC3529_p3, RrC776_p2, RrC1464_p5, RrC9378_p2, RrC270_p4, RrC21_p4, RrC1490_p3, RrC8098_p2, RrC7460_p4, RrC6147_p1, RrC14437_p2, RrC2031_p5, RrC612_p7, RrC1852_p3,
RrC5019_p1, RrC7127_p1, RrC4912_p2, RrC16209_p1, RrC7809_p1, RrC366_p6, RrC8125_p1, RrC2300_p6, RrC17668_p2, RrC5313_p5, RrC8732_p2, RrC1096_p5, RrC1484_p4, RrC25755_p1, RrC1305_p2, RrC12117_p2, RrC19125_p2, RrC10992_p1, RrC5157_p1, RrC8051_p1, RrC325_p10, RrC3908_p2, RrC9913_p1, RrC861_p3, RrC363_p6,
RrC8998_p1, RrC8351_p1, RrC3513_p3, RrC11840_p1, RrC10730_p3, RrC13258_p1, RrC8063_p2, RrC249_p12, RrC3752_p2, RrC1036_p3, RrC1195_p1, RrC325_p7, RrC1704_p2, RrC16543_p1, RrC2257_p4, RrC7504_p3, RrC1366_p6, RrC21717_p1, RrC1876_p3, RrC38228_p1, RrC2778_p1, RrC545_p2, RrC7120_p4, RrC1027_p4, RrC847_p2,
RrC559_p4, RrC544_p7, RrC5524_p1, RrC291_p6, RrC1290_p1, RrC15324_p1, RrC5687_p1, RrC1956_p2, RrC2306_p2, RrC4023_p3, RrC3759_p1, RrC1957_p6, RrC18119_p2, RrC6706_p2, RrC2456_p5, RrC12146_p2, RrC13185_p1, RrC1416_p2, RrC616_p4, RrC375_p3, RrC217_p5, RrC15640_p2, RrC6604_p3, RrC9917_p1, RrC8437_p1,
RrC20331_p1, RrC15004_p1, RrC2096_p5, RrC1108_p3, RrC5419_p3, RrC22755_p1, RrC1366_p3, RrC8503_p1, RrC666_p5, RrC1691_p5, RrC3207_p1, RrC11452_p1, RrC8372_p2, RrC7505_p2, RrC899_p3, RrC5795_p3, RrC4953_p2, RrC583_p5, RrC4700_p1, RrC346_p6, RrC4666_p2, RrC1426_p2, RrC8682_p1, RrC12591_p1, RrC15860_p2,
RrC15365_p1, RrC6726_p1, RrC7113_p3, RrC1826_p1, RrC1371_p2, RrC15760_p1, RrC893_p3, RrC729_p2, RrC25924_p1, RrC5926_p2, RrC13950_p1, RrC982_p3, RrC4155_p4, RrC1305_p4, RrC3877_p4, RrC1331_p1, RrC29959_p1, RrC2637_p1, RrC6378_p2, RrC1956_p3, RrC612_p4, RrC3751_p3, RrC89_p2, RrC31447_p1, RrC3522_p5,
RrC864_p3, RrC2451_p5, RrC15768_p1, RrC678_p4, RrC127_p6, RrC7716_p1, RrC1197_p4, RrC3395_p4, RrC653_p4, RrC2127_p4, RrC4766_p5, RrC2045_p2, RrC8824_p1, RrC3396_p3, RrC17291_p1, RrC222_p6, RrC20640_p1, RrC4861_p3, RrC8535_p1, RrC880_p2, RrC436_p8, RrC23307_p1, RrC632_p10, RrC5945_p3, RrC5423_p2,
RrC2721_p2, RrC3832_p2, RrC5721_p4, RrC1658_p2, RrC28068_p1, RrC2545_p3, RrC17247_p1, RrC246_p5, RrC9230_p1, RrC1789_p4, RrC521_p1, RrC455_p6, RrC12232_p1, RrC1381_p2, RrC922_p1, RrC8914_p2, RrC3905_p1, RrC32_p10, RrC3648_p4, RrC237_p5, RrC1022_p2, RrC17242_p3, RrC14487_p1, RrC1576_p1, RrC22035_p2,
RrC11493_p1, RrC2812_p1, RrC6408_p3, RrC5089_p4, RrC262_p4, RrC1078_p9, RrC2413_p3, RrC16596_p1, RrC951_p7, RrC2983_p2, RrC2_p18, RrC19301_p1, RrC4732_p1, RrC7736_p2, RrC17802_p1, RrC433_p3, RrC6471_p2, RrC3229_p3, RrC9799_p3, RrC1780_p2, RrC10371_p1, RrC3253_p6, RrC4157_p4, RrC22809_p1, RrC3912_p2,
RrC12800_p1, RrC2096_p6, RrC6655_p3, RrC1529_p1, RrC7821_p1, RrC7158_p1, RrC4402_p4, RrC85_p5, RrC2254_p7, RrC614_p4, RrC1095_p7, RrC20898_p1, RrC7363_p2, RrC7590_p3, RrC4665_p4, RrC1280_p5, RrC3033_p2, RrC2857_p2, RrC4627_p1, RrC11379_p1, RrC2199_p2, RrC19602_p1, RrC2055_p6, RrC7265_p1, RrC2225_p1,
RrC5519_p1, RrC9477_p3, RrC3480_p2, RrC2716_p1, RrC1573_p1, RrC350_p3, RrC1838_p3, RrC10594_p1, RrC391_p3, RrC6071_p2, RrC1568_p2, RrC4195_p2, RrC17365_p1, RrC18770_p1, RrC4343_p2, RrC6824_p3, RrC10828_p1, RrC86_p13, RrC8036_p4, RrC22671_p1, RrC941_p5, RrC16398_p1, RrC12547_p1, RrC6092_p1, RrC8020_p2,
RrC37811_p1, RrC8796_p2, RrC815_p6, RrC12028_p2, RrC445_p2, RrC4585_p4, RrC539_p7, RrC1153_p4, RrC344_p4, RrC11524_p2, RrC2188_p2, RrC7250_p1, RrC724_p6, RrC4638_p1, RrC5087_p2, RrC21954_p1, RrC6132_p1, RrC25_p1, RrC2969_p2, RrC5837_p2, RrC107_p5, RrC1403_p5, RrC22314_p1, RrC3253_p2, RrC635_p4,
RrC6248_p2, RrC2883_p3, RrC984_p1, RrC2313_p3, RrC274_p5, RrC235_p1, RrC18699_p1, RrC21234_p1, RrC1924_p6, RrC1267_p5, RrC2286_p1, RrC3841_p3, RrC4179_p2, RrC4450_p1, RrC270_p2, RrC192_p3, RrC1005_p2, RrC21327_p1, RrC1149_p4, RrC8723_p3, RrC121_p8, RrC12551_p3, RrC1584_p4, RrC8527_p2, RrC4302_p4,
RrC324_p3, RrC1126_p2, RrC35724_p1, RrC22370_p1, RrC182_p2, RrC1804_p7, RrC23797_p2, RrC54197_p1, RrC2014_p3, RrC3285_p1, RrC12904_p1, RrC3391_p3, RrC331_p3, RrC809_p5, RrC7173_p2, RrC14167_p1, RrC9332_p1, RrC23446_p2, RrC6244_p2, RrC6596_p2, RrC35594_p1, RrC3984_p2, RrC213_p8, RrC30173_p1, RrC1279_p1,
RrC3233_p1, RrC15702_p1, RrC4826_p1, RrC2339_p3, RrC77_p3, RrC7578_p2, RrC1458_p2, RrC15118_p1, RrC6587_p1, RrC7224_p1, RrC2067_p1, RrC22195_p1, RrC3072_p4, RrC1555_p3, RrC159_p9, RrC5691_p3, RrC12211_p1, RrC3816_p2, RrC17240_p1, RrC27266_p1, RrC5316_p1, RrC17714_p2, RrC208_p7, RrC3504_p3, RrC36118_p1,
RrC16180_p1, RrC3709_p3, RrC217_p8, RrC7552_p1, RrC1486_p2, RrC21110_p1, RrC1794_p4, RrC889_p3, RrC2878_p3, RrC8692_p1, RrC19701_p1, RrC7650_p2, RrC2848_p3, RrC22524_p1, RrC19372_p1, RrC59_p6, RrC36_p3, RrC2463_p5, RrC10792_p1, RrC27313_p1, RrC2947_p2, RrC466_p3, RrC6485_p2, RrC1626_p1, RrC13835_p1,
RrC1103_p4, RrC9925_p1, RrC3869_p3, RrC5673_p2, RrC12778_p1, RrC7100_p1, RrC693_p6, RrC45454_p1, RrC1116_p3, RrC8986_p1, RrC5127_p3, RrC525_p8, RrC17502_p1, RrC7127_p2, RrC2636_p3, RrC614_p3, RrC2318_p3, RrC4767_p2, RrC1479_p4, RrC14949_p1, RrC2049_p2, RrC16379_p1, RrC13229_p1, RrC2875_p4, RrC935_p3,
RrC3754_p2, RrC552_p2, RrC2513_p2, RrC13310_p3, RrC13016_p1, RrC4666_p1, RrC6734_p2, RrC8072_p1, RrC1369_p2, RrC25081_p1, RrC3010_p3, RrC11449_p2, RrC12780_p2, RrC13752_p1, RrC1308_p5, RrC3057_p1, RrC8192_p1, RrC9233_p2, RrC781_p1, RrC2523_p1, RrC37333_p1, RrC10697_p1, RrC1991_p4, RrC6505_p2, RrC3752_p3,
RrC36009_p1, RrC8492_p1, RrC6452_p2, RrC25595_p1, RrC14343_p2, RrC19407_p1, RrC531_p2, RrC489_p3, RrC3989_p1, RrC441_p2, RrC7569_p1, RrC11712_p2, RrC2275_p1, RrC733_p1, RrC6512_p2, RrC2098_p2, RrC394_p6, RrC2269_p2, RrC4262_p1, RrC15957_p1, RrC7335_p2, RrC2358_p2, RrC26_p2, RrC951_p4, RrC4304_p1,
RrC6140_p2, RrC8020_p3, RrC26753_p1, RrC12248_p2, RrC22672_p1, RrC15405_p2, RrC3994_p3, RrC9230_p2, RrC4447_p4, RrC5779_p1, RrC17343_p1, RrC3521_p3, RrC763_p2, RrC1432_p2, RrC31714_p1, RrC4302_p5, RrC11012_p1, RrC792_p4, RrC439_p1, RrC468_p10, RrC4579_p2, RrC2227_p3, RrC8547_p3, RrC11574_p3, RrC15149_p1,
RrC2657_p1, RrC1584_p5, RrC4905_p2, RrC1458_p1, RrC267_p4, RrC11930_p2, RrC58_p3, RrC23671_p1, RrC47_p13, RrC20950_p2, RrC18128_p2, RrC480_p3, RrC1054_p2, RrC7144_p1, RrC23_p1, RrC5173_p2, RrC17751_p1, RrC43440_p1, RrC17259_p1, RrC524_p6, RrC18247_p1, RrC1200_p1, RrC22676_p1, RrC2020_p2, RrC15869_p1,
RrC6558_p2, RrC17242_p2, RrC1892_p1, RrC2165_p2, RrC8114_p1, RrC365_p4, RrC24755_p1, RrC10826_p1, RrC4283_p1, RrC6021_p1, RrC2783_p2, RrC13926_p3, RrC13660_p3, RrC3149_p1, RrC3814_p4, RrC715_p5, RrC17587_p1, RrC1519_p3, RrC4417_p1, RrC1554_p6, RrC3902_p1, RrC748_p4, RrC3017_p2, RrC30910_p1, RrC4644_p1,
RrC6640_p1, RrC1049_p3, RrC6482_p3, RrC2802_p1, RrC86_p5, RrC27044_p1, RrC2682_p2, RrC9435_p2, RrC8228_p2, RrC9129_p1, RrC412_p2, RrC17440_p1, RrC6344_p2, RrC3614_p2, RrC3402_p2, RrC24434_p1, RrC3681_p2, RrC22936_p1, RrC224_p5, RrC2294_p1, RrC7680_p1, RrC13815_p1, RrC2723_p3, RrC998_p2, RrC125_p4,
RrC5591_p2, RrC866_p2, RrC8527_p1, RrC5681_p1, RrC3847_p4, RrC6965_p1, RrC13220_p1, RrC4_p10, RrC281_p6, RrC200_p6, RrC205_p3, RrC5817_p3, RrC9544_p1, RrC3544_p1, RrC2556_p3, RrC2178_p1, RrC14605_p2, RrC228_p4, RrC33140_p1, RrC21409_p1, RrC34_p9, RrC101_p2, RrC137_p7, RrC4296_p2, RrC11827_p3,
RrC21407_p1, RrC2646_p4, RrC30471_p1, RrC1345_p2, RrC4321_p3, RrC12217_p1, RrC3357_p1, RrC6798_p4, RrC824_p1, RrC1075_p3, RrC22684_p1, RrC2597_p2, RrC17874_p1, RrC15188_p1, RrC14_p4, RrC16729_p1, RrC841_p5, RrC10746_p3, RrC11961_p2, RrC5421_p4, RrC27869_p1, RrC2612_p1, RrC126_p4, RrC14838_p1, RrC1153_p3,
RrC29163_p1, RrC2694_p4, RrC2083_p1, RrC6005_p2, RrC2559_p3, RrC15769_p2, RrC53696_p1, RrC2253_p1, RrC525_p5, RrC6340_p2, RrC1591_p2, RrC2241_p2, RrC18084_p1, RrC983_p2, RrC1033_p5, RrC5968_p1, RrC15620_p1, RrC29768_p1, RrC22295_p1, RrC15_p17, RrC8309_p1, RrC1852_p2, RrC9694_p2, RrC21540_p2, RrC688_p6,
RrC19869_p1, RrC760_p2, RrC6044_p4, RrC3253_p3, RrC545_p6, RrC1259_p2, RrC1004_p1, RrC53955_p1, RrC11347_p2, RrC9368_p1, RrC8475_p3, RrC976_p2, RrC7044_p2, RrC5027_p3, RrC106_p2, RrC599_p2, RrC7470_p1, RrC359_p8, RrC1886_p3, RrC951_p5, RrC2668_p4, RrC26696_p1, RrC605_p3, RrC11287_p1, RrC9970_p1,
RrC12292_p1, RrC247_p4, RrC1513_p3, RrC1917_p2, RrC18822_p1, RrC1473_p3, RrC33578_p1, RrC8652_p2, RrC8348_p1, RrC5013_p1, RrC4250_p1, RrC21700_p1, RrC32284_p1, RrC222_p8, RrC16425_p2, RrC5952_p2, RrC2565_p1, RrC13660_p2, RrC3080_p1, RrC1589_p1, RrC530_p12, RrC650_p3, RrC1590_p2, RrC936_p8, RrC6298_p1,
RrC3645_p1, RrC938_p5, RrC3824_p1, RrC1568_p1, RrC2403_p3, RrC20015_p1, RrC2132_p1, RrC10017_p2, RrC4095_p3, RrC12528_p1, RrC18860_p2, RrC1172_p2, RrC936_p6, RrC9612_p2, RrC942_p3, RrC2675_p1, RrC235_p6, RrC2290_p5, RrC6408_p2, RrC5228_p4, RrC2646_p1, RrC8547_p4, RrC18663_p1, RrC7918_p3, RrC2796_p2,
RrC4726_p2, RrC3491_p1, RrC7864_p1, RrC1852_p1, RrC21_p9, RrC163_p1, RrC9035_p1, RrC35483_p1, RrC36_p10, RrC1034_p2, RrC816_p3, RrC17508_p2, RrC612_p3, RrC699_p2, RrC97_p8, RrC4435_p2, RrC1493_p3, RrC2936_p4, RrC1005_p4, RrC23_p8, RrC233_p4, RrC2199_p1, RrC12240_p1, RrC1635_p5, RrC4155_p2,
RrC5034_p3, RrC16342_p1, RrC7945_p2, RrC7465_p2, RrC21791_p1, RrC10371_p2, RrC55_p7, RrC732_p1, RrC1189_p2, RrC1808_p1, RrC13934_p1, RrC3147_p1, RrC9929_p1, RrC151_p6, RrC18345_p1, RrC2703_p3, RrC4059_p4, RrC12701_p1, RrC8067_p2, RrC2081_p5, RrC7248_p2, RrC4812_p3, RrC418_p8, RrC4055_p2, RrC8852_p1,
RrC515_p1, RrC5772_p1, RrC7421_p2, RrC908_p10, RrC5432_p5, RrC2893_p3, RrC1869_p1, RrC6409_p1, RrC456_p4, RrC1838_p2, RrC425_p6, RrC9601_p1, RrC8087_p3, RrC5971_p1, RrC14270_p1, RrC8_p14, RrC7303_p1, RrC12269_p1, RrC138_p8, RrC5185_p1, RrC5863_p1, RrC385_p3, RrC281_p3, RrC7759_p2, RrC4083_p2,
RrC33884_p1, RrC5741_p1, RrC25023_p1, RrC6615_p2, RrC1801_p2, RrC248_p5, RrC8174_p1, RrC1148_p2, RrC2325_p2, RrC1801_p4, RrC3395_p5, RrC9222_p1, RrC1153_p6, RrC4925_p2, RrC8120_p3, RrC2088_p2, RrC5173_p1, RrC8480_p1, RrC1122_p5, RrC1162_p4, RrC6204_p3, RrC36121_p1, RrC99_p9, RrC4395_p2, RrC2762_p2,
RrC2090_p2, RrC561_p5, RrC6637_p2, RrC27966_p1, RrC376_p9, RrC141_p12, RrC4_p9, RrC11946_p1, RrC16079_p1, RrC474_p2, RrC1249_p3, RrC2701_p4, RrC9803_p2, RrC4196_p2, RrC14761_p2, RrC12637_p1, RrC17784_p1, RrC8462_p1, RrC240_p6, RrC5571_p1, RrC34763_p1, RrC163_p4, RrC63_p1, RrC1120_p6, RrC13371_p1,
RrC1021_p1, RrC10324_p1, RrC190_p9, RrC6470_p2, RrC2690_p5, RrC1850_p2, RrC6898_p2, RrC4400_p1, RrC9979_p2, RrC4766_p2, RrC7844_p2, RrC15549_p2, RrC7472_p2, RrC2282_p3, RrC12298_p2, RrC3223_p3, RrC2031_p4, RrC138_p7, RrC696_p6, RrC1369_p3, RrC3757_p3, RrC9508_p1, RrC9691_p2, RrC2471_p2, RrC7858_p2,
RrC6079_p1, RrC2181_p6, RrC231_p4, RrC10942_p1, RrC3621_p2, RrC3760_p4, RrC41_p12, RrC232_p8, RrC7870_p3, RrC19889_p1, RrC6786_p1, RrC1845_p2, RrC1668_p3, RrC17313_p1, RrC400_p3, RrC1043_p1, RrC17462_p1, RrC23_p7, RrC3867_p2, RrC4548_p3, RrC1951_p3, RrC8930_p2, RrC38961_p1, RrC7046_p1, RrC1605_p4,
RrC18044_p2, RrC2042_p2, RrC6966_p2, RrC43363_p1, RrC32243_p1, RrC24401_p2, RrC19470_p1, RrC1298_p2, RrC509_p6, RrC14459_p1, RrC18931_p2, RrC37651_p1, RrC24910_p1, RrC3737_p4, RrC16644_p1, RrC481_p2, RrC5314_p2, RrC603_p7, RrC1515_p3, RrC2294_p3, RrC7423_p2, RrC2278_p2, RrC6577_p2, RrC3085_p3, RrC5061_p1,
RrC12493_p2, RrC309_p8, RrC840_p2, RrC2530_p3, RrC8679_p2, RrC5438_p1, RrC34_p3, RrC377_p4, RrC5765_p2, RrC2022_p1, RrC22041_p1, RrC21865_p1, RrC3248_p5, RrC201_p6, RrC347_p2, RrC2095_p2, RrC2500_p4, RrC695_p1, RrC10135_p1, RrC12391_p1, RrC6375_p3, RrC1034_p3, RrC4233_p2, RrC91_p6, RrC7754_p1,
RrC9332_p2, RrC2773_p7, RrC3148_p3, RrC9089_p2, RrC28_p8, RrC27566_p1, RrC1432_p3, RrC816_p5, RrC3562_p1, RrC3245_p4, RrC2893_p2, RrC12598_p2, RrC53911_p1, RrC12116_p1, RrC39_p5, RrC8_p10, RrC6790_p3, RrC791_p7, RrC3538_p1, RrC649_p4, RrC22035_p1, RrC4689_p1, RrC234_p1, RrC21214_p1, RrC7255_p3,
RrC649_p5, RrC412_p8, RrC21379_p2, RrC439_p3, RrC2140_p1, RrC1413_p2, RrC380_p14, RrC18015_p1, RrC5239_p1, RrC1420_p7, RrC6180_p4, RrC24330_p1, RrC3773_p3, RrC533_p4, RrC1450_p6, RrC6194_p2, RrC10530_p1, RrC11284_p1, RrC1127_p2, RrC6983_p1, RrC1408_p1, RrC7410_p2, RrC249_p3, RrC7328_p2, RrC14_p16,
RrC3454_p1, RrC15052_p1, RrC9528_p1, RrC1200_p2, RrC11_p8, RrC2372_p3, RrC1738_p4, RrC3191_p2, RrC3382_p2, RrC17148_p1, RrC719_p6, RrC18245_p1, RrC17138_p2, RrC5982_p1, RrC2211_p1, RrC7949_p1, RrC856_p4, RrC2356_p2, RrC1058_p1, RrC165_p8, RrC6954_p1, RrC266_p5, RrC1812_p1, RrC218_p9, RrC4083_p1,
RrC11745_p2, RrC6428_p1, RrC46136_p1, RrC16316_p1, RrC5800_p1, RrC28167_p1, RrC27258_p1, RrC5125_p2, RrC834_p6, RrC475_p4, RrC10330_p1, RrC31640_p1, RrC11563_p2, RrC7635_p1, RrC2451_p6, RrC19_p12, RrC4345_p2, RrC14983_p1, RrC139_p10, RrC3739_p2, RrC6809_p3, RrC23437_p2, RrC13878_p2, RrC1754_p4, RrC8097_p1,
RrC8036_p1, RrC95_p1, RrC828_p4, RrC1076_p1, RrC50_p1, RrC121_p2, RrC3375_p4, RrC3660_p2, RrC14190_p1, RrC3592_p2, RrC12165_p1, RrC11396_p1, RrC13605_p1, RrC9857_p1, RrC27543_p1, RrC1126_p3, RrC18665_p1, RrC256_p1, RrC7303_p2, RrC13_p2, RrC1505_p3, RrC484_p5, RrC2728_p1, RrC6347_p1, RrC32007_p1,
RrC119_p1, RrC10727_p1, RrC2341_p2, RrC1980_p3, RrC4924_p5, RrC613_p2, RrC9730_p2, RrC14181_p1, RrC1148_p3, RrC1962_p1, RrC1333_p2, RrC6572_p3, RrC10581_p2, RrC24050_p1, RrC6517_p1, RrC22067_p2, RrC21_p7, RrC23_p2, RrC5777_p4, RrC2077_p1, RrC7135_p1, RrC1950_p6, RrC932_p7, RrC1037_p2, RrC555_p5,
RrC1590_p4, RrC517_p3, RrC15342_p1, RrC9123_p2, RrC7590_p2, RrC6138_p2, RrC1306_p1, RrC63_p3, RrC1095_p6, RrC106_p4, RrC5446_p1, RrC2107_p1, RrC7130_p1, RrC8164_p2, RrC2612_p2, RrC11986_p2, RrC1353_p3, RrC25040_p1, RrC22538_p1, RrC19996_p1, RrC3408_p1, RrC20636_p1, RrC693_p7, RrC350_p4, RrC4526_p4,
RrC46138_p1, RrC8129_p2, RrC8_p7, RrC4593_p1, RrC2451_p4, RrC3704_p4, RrC2636_p4, RrC2343_p6, RrC961_p2, RrC8545_p2, RrC1766_p1, RrC304_p4, RrC4529_p2, RrC3916_p2, RrC7666_p1, RrC76_p7, RrC5795_p2, RrC13638_p1, RrC5742_p4, RrC3335_p5, RrC19953_p1, RrC1125_p1, RrC4130_p3, RrC502_p1, RrC7509_p2,
RrC1075_p2, RrC18821_p1, RrC1003_p3, RrC468_p5, RrC5475_p5, RrC4350_p1, RrC4243_p2, RrC8417_p1, RrC7517_p2, RrC3529_p2, RrC5219_p3, RrC5876_p3, RrC3739_p5, RrC1762_p3, RrC227_p8, RrC3775_p2, RrC22127_p1, RrC857_p5, RrC2235_p2, RrC5054_p1, RrC618_p5, RrC27137_p1, RrC3014_p1, RrC2681_p5, RrC7320_p1,
RrC2875_p1, RrC11878_p2, RrC960_p1, RrC6340_p1, RrC5590_p3, RrC16317_p1, RrC6957_p3, RrC10750_p1, RrC5774_p1, RrC8369_p2, RrC6632_p3, RrC2018_p4, RrC976_p4, RrC4987_p2, RrC4794_p1, RrC2236_p1, RrC18428_p2, RrC787_p4, RrC4917_p3, RrC5925_p4, RrC5080_p3, RrC3539_p4, RrC1272_p4, RrC11712_p1, RrC847_p6,
RrC11138_p1, RrC171_p10, RrC32290_p1, RrC7907_p1, RrC1963_p5, RrC1013_p9, RrC271_p1, RrC33_p5, RrC3407_p3, RrC5208_p2, RrC2222_p4, RrC6284_p2, RrC645_p10, RrC5909_p1, RrC1575_p6, RrC251_p1, RrC12874_p1, RrC538_p7, RrC12_p15, RrC6005_p1, RrC10_p1, RrC9091_p2, RrC5277_p1, RrC1661_p3, RrC4126_p2,
RrC665_p3, RrC455_p7, RrC1041_p4, RrC14461_p2, RrC3737_p2, RrC22859_p1, RrC400_p8, RrC6716_p2, RrC13042_p1, RrC1508_p2, RrC816_p4, RrC2577_p2, RrC42082_p1, RrC1622_p2, RrC6950_p1, RrC1982_p4, RrC5775_p2, RrC2825_p4, RrC10996_p2, RrC9334_p2, RrC13592_p1, RrC12472_p1, RrC4669_p1

Regulon: RrC2577_p3 targets
